Basal transcription factors - Callithrix jacchus (white-tufted-ear marmoset)
KEGG pathway cjc03022
Organism: Callithrix jacchus (white-tufted-ear marmoset) (Eukaryotes > Animals > Mammals > Primates)
Genes are placed on KEGG's reference pathway by orthology. The organism may not use every step.
Class: Genetic Information Processing > Transcription

Genes
* CDK7 (100389970): cyclin-dependent kinase 7 isoform X1 [K02202; EC 2.7.11.22, 2.7.11.23]
* TBPL1 (100401601): TATA box-binding protein-like 1 [K03120]
* TBP (100405104): TATA-box-binding protein [K03120]
* TBPL2 (100410605): TATA box-binding protein-like 2 [K03120]
* GTF2I (100395532): transcription initiation factor TFII-I [K03121]
* GTF2A1 (100407831): transcription initiation factor TFIIA large subunit [K03122]
* GTF2A1L (100534005): transcription initiation factor TFIIA large subunit [K03122]
* GTF2A2 (100392682): transcription initiation factor TFIIA small subunit [K03123]
* GTF2B (100391836): transcription initiation factor TFIIB [K03124]
* TAF1 (100390731): transcription initiation factor TFIID subunit 1 isoform X8 [K03125; EC 2.3.1.48, 2.7.11.1]
* TAF12 (100400544): transcription initiation factor TFIID subunit 12 [K03126]
* TAF13 (100400052): transcription initiation factor TFIID subunit 13 [K03127]
* 118146253: transcription initiation factor TFIID subunit 13 [K03127]
* TAF2 (100396975): transcription initiation factor TFIID subunit 2 isoform X2 [K03128]
* TAF4 (100390606): transcription initiation factor TFIID subunit 4 [K03129]
* TAF4B (100407599): transcription initiation factor TFIID subunit 4 [K03129]
* TAF5L (100395183): transcription initiation factor TFIID subunit 5 [K03130]
* TAF5 (100404321): transcription initiation factor TFIID subunit 5 [K03130]
* TAF6L (100398995): transcription initiation factor TFIID subunit 6 [K03131]
* TAF6 (100401570): transcription initiation factor TFIID subunit 6 [K03131]
* TAF7L (100409485): transcription initiation factor TFIID subunit 7 [K03132]
* TAF7 (100411960): transcription initiation factor TFIID subunit 7 [K03132]
* TAF9B (100392919): transcription initiation factor TFIID subunit 9B [K03133]
* TAF10 (100408078): transcription initiation factor TFIID subunit 10 [K03134]
* TAF11 (100397236): transcription initiation factor TFIID subunit 11 [K03135]
* 100402925: transcription initiation factor TFIID subunit 11 [K03135]
* GTF2E1 (100415665): transcription initiation factor TFIIE subunit alpha [K03136]
* GTF2E2 (100393218): transcription initiation factor TFIIE subunit beta [K03137]
* GTF2F1 (100413170): transcription initiation factor TFIIF subunit alpha [K03138]
* GTF2F2 (100406468): transcription initiation factor TFIIF subunit beta [K03139; EC 5.6.2.-]
* GTF2H1 (100403838): general transcription factor IIH subunit 1 isoform X1 [K03141]
* GTF2H2 (100386966): general transcription factor IIH subunit 2 isoform X1 [K03142]
* GTF2H3 (100385369): general transcription factor IIH subunit 3 isoform X2 [K03143]
* GTF2H4 (103792347): general transcription factor IIH subunit 4 [K03144]
* CCNH (100414837): cyclin-H isoform X1 [K06634]
* MNAT1 (100407952): CDK-activating kinase assembly factor MAT1 isoform X1 [K10842]
* ERCC3 (100407075): general transcription and DNA repair factor IIH helicase subunit XPB isoform X1 [K10843; EC 5.6.2.4]
* ERCC2 (100407061): general transcription and DNA repair factor IIH helicase subunit XPD isoform X1 [K10844; EC 5.6.2.3]
* GTF2H5 (100401975): general transcription factor IIH subunit 5 [K10845]
* TAF9 (100387567): transcription initiation factor TFIID subunit 9 [K14535]
* TAF8 (100408613): transcription initiation factor TFIID subunit 8 [K14649]
* TAF3 (100389069): transcription initiation factor TFIID subunit 3 [K14650]
* TAF15 (100391580): TATA-binding protein-associated factor 2N isoform X1 [K14651]
* 100396362: LOW QUALITY PROTEIN: TATA-binding protein-associated factor 2N-like [K14651]
* 108593199: LOW QUALITY PROTEIN: TATA-binding protein-associated factor 2N [K14651]
